Aminoacyl-tRNA synthetases in Desulfofarcimen acetoxidans DSM 771

Genome GCF_000024205.1 (Clostridia); 23 of 26 orthologous groups present.

- AlaS, Alanyl-tRNA synthetase (COG0013; EC 6.1.1.7): DTOX_RS11110 (WP_015757783.1, 878 aa)
  tRNA(Ala) + L-alanine + ATP = L-alanyl-tRNA(Ala) + AMP + diphosphate
- AsnS, Aspartyl/asparaginyl-tRNA synthetase (COG0017; EC 6.1.1.22): DTOX_RS17460 (WP_015758996.1, 430 aa)
  tRNA(Asn) + L-asparagine + ATP = L-asparaginyl-tRNA(Asn) + AMP + diphosphate + H(+)
- ArgS, Arginyl-tRNA synthetase (COG0018; EC 6.1.1.19): DTOX_RS00275 (WP_012813467.1, 570 aa)
  tRNA(Arg) + L-arginine + ATP = L-arginyl-tRNA(Arg) + AMP + diphosphate
- AspS, Aspartyl-tRNA synthetase (COG0173; EC 6.1.1.12): DTOX_RS11160 (WP_015757794.1, 608 aa)
  tRNA(Asp) + L-aspartate + ATP = L-aspartyl-tRNA(Asp) + AMP + diphosphate
- CysS, Cysteinyl-tRNA synthetase (COG0215; EC 6.1.1.16): DTOX_RS01345 (WP_015755939.1, 500 aa)
  tRNA(Cys) + L-cysteine + ATP = L-cysteinyl-tRNA(Cys) + AMP + diphosphate
- GatA, Asp-tRNAAsn/Glu-tRNAGln amidotransferase A subunit or related amidase (COG0154; EC 6.3.5.7): DTOX_RS03715 (WP_015756393.1, 485 aa)
  L-glutamyl-tRNA(Gln) + L-glutamine + ATP + H2O = L-glutaminyl-tRNA(Gln) + L-glutamate + ADP + phosphate + H(+)
- GatB, Asp-tRNAAsn/Glu-tRNAGln amidotransferase B subunit (COG0064): DTOX_RS03720 (WP_015756394.1, 478 aa)
- GatC, Asp-tRNAAsn/Glu-tRNAGln amidotransferase C subunit (COG0721): DTOX_RS03710 (WP_015756392.1, 93 aa)
- GlyS, Glycyl-tRNA synthetase beta subunit (COG0751; EC 6.1.1.14): DTOX_RS14780 (WP_015758491.1, 698 aa)
  tRNA(Gly) + glycine + ATP = glycyl-tRNA(Gly) + AMP + diphosphate
- GlyQ, Glycyl-tRNA synthetase alpha subunit (COG0752; EC 6.1.1.14): DTOX_RS14785 (WP_015758492.1, 296 aa)
  tRNA(Gly) + glycine + ATP = glycyl-tRNA(Gly) + AMP + diphosphate
- HisS, Histidyl-tRNA synthetase (COG0124; EC 6.1.1.21): DTOX_RS03635 (WP_015756377.1, 389 aa), DTOX_RS11165 (WP_015757795.1, 419 aa)
  tRNA(His) + L-histidine + ATP = L-histidyl-tRNA(His) + AMP + diphosphate + H(+)
- IleS, Isoleucyl-tRNA synthetase (COG0060; EC 6.1.1.5): DTOX_RS05230 (WP_015756690.1, 927 aa)
  tRNA(Ile) + L-isoleucine + ATP = L-isoleucyl-tRNA(Ile) + AMP + diphosphate
- LeuS, Leucyl-tRNA synthetase (COG0495; EC 6.1.1.4): DTOX_RS16025 (WP_015758727.1, 828 aa)
  tRNA(Leu) + L-leucine + ATP = L-leucyl-tRNA(Leu) + AMP + diphosphate
- LysU, Lysyl-tRNA synthetase (class II) (COG1190; EC 6.1.1.6): DTOX_RS01245 (WP_083773517.1, 480 aa)
  tRNA(Lys) + L-lysine + ATP = L-lysyl-tRNA(Lys) + AMP + diphosphate
- MetG, Methionyl-tRNA synthetase (COG0143; EC 6.1.1.10): DTOX_RS00540 (WP_012813521.1, 533 aa)
  tRNA(Met) + L-methionine + ATP = L-methionyl-tRNA(Met) + AMP + diphosphate
- PheS, Phenylalanyl-tRNA synthetase alpha subunit (COG0016; EC 6.1.1.20): DTOX_RS11730 (WP_015757908.1, 340 aa)
  tRNA(Phe) + L-phenylalanine + ATP = L-phenylalanyl-tRNA(Phe) + AMP + diphosphate + H(+)
- PheT, Phenylalanyl-tRNA synthetase beta subunit (COG0072; EC 6.1.1.20): DTOX_RS11725 (WP_015757907.1, 804 aa)
  tRNA(Phe) + L-phenylalanine + ATP = L-phenylalanyl-tRNA(Phe) + AMP + diphosphate + H(+)
- ProS, Prolyl-tRNA synthetase (COG0442; EC 6.1.1.15): DTOX_RS15530 (WP_015758635.1, 572 aa)
  tRNA(Pro) + L-proline + ATP = L-prolyl-tRNA(Pro) + AMP + diphosphate
- SerS, Seryl-tRNA synthetase (COG0172; EC 6.1.1.11): DTOX_RS20960 (WP_015759671.1, 423 aa)
  (1) tRNA(Ser) + L-serine + ATP = L-seryl-tRNA(Ser) + AMP + diphosphate + H(+). (2) tRNA(Sec) + L-serine + ATP = L-seryl-tRNA(Sec) + AMP + diphosphate + H(+)
- TrpS, Tryptophanyl-tRNA synthetase (COG0180; EC 6.1.1.2): DTOX_RS10290 (WP_015757622.1, 325 aa)
  tRNA(Trp) + L-tryptophan + ATP = L-tryptophyl-tRNA(Trp) + AMP + diphosphate + H(+)
- TyrS, Tyrosyl-tRNA synthetase (COG0162; EC 6.1.1.1): DTOX_RS11690 (WP_015757900.1, 406 aa)
  tRNA(Tyr) + L-tyrosine + ATP = L-tyrosyl-tRNA(Tyr) + AMP + diphosphate + H(+)
- ThrS, Threonyl-tRNA synthetase (COG0441; EC 6.1.1.3): DTOX_RS11755 (WP_015757913.1, 634 aa)
  tRNA(Thr) + L-threonine + ATP = L-threonyl-tRNA(Thr) + AMP + diphosphate + H(+)
- ValS, Valyl-tRNA synthetase (COG0525; EC 6.1.1.9): DTOX_RS16225 (WP_015758768.1, 881 aa)
  tRNA(Val) + L-valine + ATP = L-valyl-tRNA(Val) + AMP + diphosphate
Not found in this genome: GRS1 (COG0423), LysS (COG1384), SepRS (COG2024)
